# Protein processing in endoplasmic reticulum - Candidatus Endoriftia persephonae
KEGG pathway eps04141
Organism: Candidatus Endoriftia persephonae (Prokaryotes > Bacteria > other Gammaproteobacteria > Endoriftia)
The steps and any description are KEGG's general ones. This genome's genes are matched to them by orthology.
Only part of this genome's gene assignments is listed here.
Class: Genetic Information Processing > Folding, sorting and degradation

The endoplasmic reticulum (ER) is a subcellular organelle where proteins are folded with the help of lumenal chaperones. Newly synthesized peptides enter the ER via the sec61 pore and are glycosylated. Correctly folded proteins are packaged into transport vesicles that shuttle them to the Golgi complex. Misfolded proteins are retained within the ER lumen in complex with molecular chaperones. Proteins that are terminally misfolded bind to BiP and are directed toward degradation through the proteasome in a process called ER-associated degradation (ERAD). Accumulation of misfolded proteins in the ER causes ER stress and activates a signaling pathway called the unfolded protein response (UPR). In certain severe situations, however, the protective mechanisms activated by the UPR are not sufficient to restore normal ER function and cells die by apoptosis.

## Genes
* htpG (L0Y14_12600): molecular chaperone HtpG [K04079]
* L0Y14_04175: Hsp20/alpha crystallin family protein [K13993]
